Cell division > cytokinesis > preprophase microtubule organization > regulatory protein (CLASP) of microtubule orientation
Glycine max, MapMan bin assignment (MapMan store resource 533)

Identifier: 13.4.1.4
Parent bin: Cell division > cytokinesis > preprophase microtubule organization

Genes assigned to this bin (4):
LOC100775793, LOC100801377, LOC100796697, LOC100820523
